Nonribosomal peptide structures - Pandoraea commovens
KEGG pathway pcom01054
Organism: Pandoraea commovens (Prokaryotes > Bacteria > Betaproteobacteria > Pandoraea)
Derived from the reference map by orthology, which does not show that the pathway is active here.
Class: Metabolism > Metabolism of terpenoids and polyketides

Genes:
NTU39_18445: amino acid racemase [K01779; EC 5.1.1.13]

Compounds on the reference map, across all species:
L-Serine; Viomycin; Bleomycin B2; Microcystin LR; Gramicidin S; Pristinamycin IA; Mycosubtilin; Tyrocidine; Fengycin; Surfactin; Lichenysin D; Iturin A; Bacillomycin D; Syringomycin; Bacitracin A; Aminomalonyl-[acp]; Colibactin
